Organism: Gemmobacter aquatilis. Proteins placed by automatic annotation (unreviewed entries).

Sub-pathway: dimethylallyl diphosphate from (2E)-4-hydroxy-3-methylbutenyl diphosphate
Step 1 of 1: 4-hydroxy-3-methylbut-2-enyl diphosphate reductase (EC 1.17.7.4). Genes: ispH (SAMN04488103_11074, A0A1H8L202)
  dimethylallyl diphosphate + 2 oxidized [2Fe-2S]-[ferredoxin] + H2O = (2E)-4-hydroxy-3-methylbut-2-enyl diphosphate + 2 reduced [2Fe-2S]-[ferredoxin] + 2 H(+) [RHEA:24825]
  isopentenyl diphosphate + 2 oxidized [2Fe-2S]-[ferredoxin] + H2O = (2E)-4-hydroxy-3-methylbut-2-enyl diphosphate + 2 reduced [2Fe-2S]-[ferredoxin] + 2 H(+) [RHEA:24488]

Pathway: dimethylallyl diphosphate biosynthesis (isoprenoid biosynthesis) in Gemmobacter aquatilis.
